Oxidative phosphorylation - Peribacillus sedimenti
KEGG pathway pesi00190
Organism: Peribacillus sedimenti (Prokaryotes > Bacteria > Bacilli > Peribacillus)
Derived from the reference map by orthology, which does not show that the pathway is active here.
Only part of this genome's gene assignments is listed here.
Class: Metabolism > Energy metabolism

## Reactions
  Succinate + Quinone => Fumarate + Hydroquinone. Quinone + Succinate <=> Hydroquinone + Fumarate (R02164, EC 1.3.5.1). Catalysed by succinate dehydrogenase flavoprotein subunit: sdhA (V1500_20100); succinate dehydrogenase iron-sulfur subunit: sdhB (V1500_20095).
  Ubiquinone + NADH + H+ => Ubiquinol + NAD+. Ubiquinone + NADH + H+ + 4 H+ <=> Ubiquinol + NAD+ + 4 H+ (R11945, EC 7.1.1.2). Catalysed by NADH-quinone oxidoreductase subunit A: V1500_23735; NADH-quinone oxidoreductase subunit D: V1500_23720; NADH-quinone oxidoreductase subunit H: nuoH (V1500_23715); NADH-quinone oxidoreductase subunit I: nuoI (V1500_23710); NADH-quinone oxidoreductase subunit J: V1500_23705; NADH-quinone oxidoreductase subunit K: nuoK (V1500_23700); NADH-quinone oxidoreductase subunit L: nuoL (V1500_23695); NADH-quinone oxidoreductase subunit N: nuoN (V1500_23685).

## Other genes on the map
  atpB (V1500_23775): F-type H+-transporting ATPase subunit a [K02108]
  atpE (V1500_23770): F-type H+-transporting ATPase subunit c [K02110]
  atpA (V1500_23755): F-type H+/Na+-transporting ATPase subunit alpha [K02111; EC 7.1.2.2, 7.2.2.1]
  atpD (V1500_23745): F-type H+/Na+-transporting ATPase subunit beta [K02112; EC 7.1.2.2, 7.2.2.1]
  V1500_23750: F0F1 ATP synthase subunit gamma [K02115]
  cyoE (V1500_09390): heme o synthase [K02257; EC 2.5.1.141]
  ctaD (V1500_09400): cytochrome c oxidase subunit I [K02274; EC 7.1.1.9]
  ctaF (V1500_09410): cytochrome c oxidase subunit IV [K02277; EC 7.1.1.9]
  qoxC (V1500_03905): cytochrome aa3-600 menaquinol oxidase subunit III [K02828; EC 7.1.1.5]
  qoxD (V1500_03900): cytochrome aa3-600 menaquinol oxidase subunit IV [K02829; EC 7.1.1.5]
  qcrB (V1500_18015): quinol---cytochrome c reductase cytochrome b subunit, bacillus type [K03887; EC 7.1.1.8]
  ppaX (V1500_22210): pyrophosphatase PpaX [K06019; EC 3.6.1.1]

## Modules complete in this genome
  Cytochrome bc1 complex respiratory unit (M00151)
  Cytochrome c oxidase, prokaryotes (M00155)
  Cytochrome aa3-600 menaquinol oxidase (M00416)
  F-type ATPase, prokaryotes and chloroplasts (M00157)
